Lelliottia_amnigena_S20_bc20_testmultiplegenomes (TheMEMOLab/SalmonMicrobialGenomeAtlas_SMGA): Fatty acid synthesis
Organism: Lelliottia amnigena
101 reactions and 25 genes.

- 10-methyl-3-hydroxy-dodecanoyl-ACP -> 10-methyl-trans-dodec-2-enoyl-ACP + H2O in the cytosol. 10-methyl-3-hydroxy-dodecanoyl-ACP hydro-lyase, encoded by Lelliottia_amnigena_S20_bc20__testmultiplegenomes.RAST.CDS.509 or Lelliottia_amnigena_S20_bc20__testmultiplegenomes.RAST.CDS.7544.
- 10-methyl-trans-dodec-2-enoyl-ACP + H+ + NADH -> 10-methyl-dodecanoyl-ACP + NAD+ in the cytosol. 10-methyl-trans-dodec-2-enoyl-ACPNAD+ oxidoreductase (A-specific), encoded by Lelliottia_amnigena_S20_bc20__testmultiplegenomes.RAST.CDS.708.
- 11-methyl-3-hydroxy-dodecanoyl-ACP -> 11-methyl-trans-dodec-2-enoyl-ACP + H2O in the cytosol. 11-methyl-3-hydroxy-dodecanoyl-ACP hydro-lyase, encoded by Lelliottia_amnigena_S20_bc20__testmultiplegenomes.RAST.CDS.7544 or Lelliottia_amnigena_S20_bc20__testmultiplegenomes.RAST.CDS.509.
- 11-methyl-trans-dodec-2-enoyl-ACP + H+ + NADH -> 11-methyl-dodecanoyl-ACP + NAD+ in the cytosol. 11-methyl-trans-dodec-2-enoyl-ACPNAD+ oxidoreductase (A-specific), encoded by Lelliottia_amnigena_S20_bc20__testmultiplegenomes.RAST.CDS.708.
- (R)-3-hydroxy-cis-dodec-5-enoyl-[acyl-carrier protein] -> H2O + trans-3-cis-5-dodecenoyl-[acyl-carrier protein] in the cytosol. 3-hydroxyacyl-[acyl-carrier-protein] dehydratase (n-C12:1) (EC 4.2.1.61), encoded by Lelliottia_amnigena_S20_bc20__testmultiplegenomes.RAST.CDS.7544 or Lelliottia_amnigena_S20_bc20__testmultiplegenomes.RAST.CDS.509.
- 12-methyl-3-hydroxy-tetra-decanoyl-ACP -> 12-methyl-trans-tetra-dec-2-enoyl-ACP + H2O in the cytosol. 12-methyl-3-hydroxy-tetra-decanoyl-ACP hydro-lyase, encoded by Lelliottia_amnigena_S20_bc20__testmultiplegenomes.RAST.CDS.7544.
- 12-methyl-trans-tetra-dec-2-enoyl-ACP + H+ + NADH -> 12-methyl-tetra-decanoyl-ACP + NAD+ in the cytosol. 12-methyl-trans-tetra-dec-2-enoyl-ACPNAD+ oxidoreductase (A-specific), encoded by Lelliottia_amnigena_S20_bc20__testmultiplegenomes.RAST.CDS.708.
- 13-methyl-3-hydroxy-tetra-decanoyl-ACP -> 13-methyl-trans-tetra-dec-2-enoyl-ACP + H2O in the cytosol. 13-methyl-3-hydroxy-tetra-decanoyl-ACP hydro-lyase, encoded by Lelliottia_amnigena_S20_bc20__testmultiplegenomes.RAST.CDS.7544.
- 13-methyl-trans-tetra-dec-2-enoyl-ACP + H+ + NADH -> 13-methyl-tetra-decanoyl-ACP + NAD+ in the cytosol. 13-methyl-trans-tetra-dec-2-enoyl-ACPNAD+ oxidoreductase (A-specific), encoded by Lelliottia_amnigena_S20_bc20__testmultiplegenomes.RAST.CDS.708.
- (R)-3-hydroxy-cis-myristol-7-eoyl-[acyl-carrier protein] -> H2O + trans-3-cis-7-myristoleoyl-[acyl-carrier protein] in the cytosol. 3-hydroxyacyl-[acyl-carrier-protein] dehydratase (n-C14:1) (EC 4.2.1.61), encoded by Lelliottia_amnigena_S20_bc20__testmultiplegenomes.RAST.CDS.509 or Lelliottia_amnigena_S20_bc20__testmultiplegenomes.RAST.CDS.7544.
- 14-methyl-3-hydroxy-hexa-decanoyl-ACP -> 14-methyl-trans-hexa-dec-2-enoyl-ACP + H2O in the cytosol. 14-methyl-3-hydroxy-hexa-decanoyl-ACP hydro-lyase, encoded by Lelliottia_amnigena_S20_bc20__testmultiplegenomes.RAST.CDS.509 or Lelliottia_amnigena_S20_bc20__testmultiplegenomes.RAST.CDS.7544.
- 14-methyl-trans-hexa-dec-2-enoyl-ACP + H+ + NADH -> 14-methyl-hexa-decanoyl-ACP + NAD+ in the cytosol. 14-methyl-trans-hexa-dec-2-enoyl-ACPNAD+ oxidoreductase (A-specific), encoded by Lelliottia_amnigena_S20_bc20__testmultiplegenomes.RAST.CDS.708.
- 15-methyl-3-hydroxy-hexa-decanoyl-ACP -> 15-methyl-trans-hexa-dec-2-enoyl-ACP + H2O in the cytosol. 15-methyl-3-hydroxy-hexa-decanoyl-ACP hydro-lyase, encoded by Lelliottia_amnigena_S20_bc20__testmultiplegenomes.RAST.CDS.7544 or Lelliottia_amnigena_S20_bc20__testmultiplegenomes.RAST.CDS.509.
- 15-methyl-trans-hexa-dec-2-enoyl-ACP + H+ + NADH -> 15-methyl-hexa-decanoyl-ACP + NAD+ in the cytosol. 15-methyl-trans-hexa-dec-2-enoyl-ACPNAD+ oxidoreductase (A-specific), encoded by Lelliottia_amnigena_S20_bc20__testmultiplegenomes.RAST.CDS.708.
- (R)-3-hydroxy-cis-palm-9-eoyl-[acyl-carrier protein] -> H2O + trans-3-cis-9-palmitoleoyl-[acyl-carrier protein] in the cytosol. 3-hydroxyacyl-[acyl-carrier-protein] dehydratase (n-C16:1) (EC 4.2.1.61), encoded by Lelliottia_amnigena_S20_bc20__testmultiplegenomes.RAST.CDS.7544.
- (R)-3-hydroxy-cis-vacc-11-enoyl-[acyl-carrier protein] -> H2O + trans-3-cis-11-vacceoyl-[acyl-carrier protein] in the cytosol. 3-hydroxyacyl-[acyl-carrier-protein] dehydratase (n-C18:1) (EC 4.2.1.61), encoded by Lelliottia_amnigena_S20_bc20__testmultiplegenomes.RAST.CDS.7544.
- 4-methyl-3-hydroxy-hexanoyl-ACP -> 4-methyl-trans-hex-2-enoyl-ACP + H2O in the cytosol. 4-methyl-3-hydroxy-hexanoyl-ACP hydro-lyase, encoded by Lelliottia_amnigena_S20_bc20__testmultiplegenomes.RAST.CDS.509 or Lelliottia_amnigena_S20_bc20__testmultiplegenomes.RAST.CDS.7544.
- 4-methyl-trans-hex-2-enoyl-ACP + H+ + NADH -> 4-methyl-hexanoyl-ACP + NAD+ in the cytosol. 4-methyl-trans-hex-2-enoyl-ACPNAD+ oxidoreductase (A-specific), encoded by Lelliottia_amnigena_S20_bc20__testmultiplegenomes.RAST.CDS.708.
- 5-methyl-3-hydroxy-hexanoyl-ACP -> 5-methyl-trans-hex-2-enoyl-ACP + H2O in the cytosol. 5-methyl-3-hydroxy-hexanoyl-ACP hydro-lyase, encoded by Lelliottia_amnigena_S20_bc20__testmultiplegenomes.RAST.CDS.509 or Lelliottia_amnigena_S20_bc20__testmultiplegenomes.RAST.CDS.7544.
- 5-methyl-trans-hex-2-enoyl-ACP + H+ + NADH -> 5-methyl-hexanoyl-ACP + NAD+ in the cytosol. 5-methyl-trans-hex-2-enoyl-ACPNAD+ oxidoreductase (A-specific), encoded by Lelliottia_amnigena_S20_bc20__testmultiplegenomes.RAST.CDS.708.
- 6-methyl-3-hydroxy-octanoyl-ACP -> 6-methyl-trans-oct-2-enoyl-ACP + H2O in the cytosol. 6-methyl-3-hydroxy-octanoyl-ACP hydro-lyase, encoded by Lelliottia_amnigena_S20_bc20__testmultiplegenomes.RAST.CDS.7544.
- 6-methyl-trans-oct-2-enoyl-ACP + H+ + NADH -> 6-methyl-octanoyl-ACP + NAD+ in the cytosol. 6-methyl-trans-oct-2-enoyl-ACPNAD+ oxidoreductase (A-specific), encoded by Lelliottia_amnigena_S20_bc20__testmultiplegenomes.RAST.CDS.708.
- 7-methyl-3-hydroxy-octanoyl-ACP -> 7-methyl-trans-oct-2-enoyl-ACP + H2O in the cytosol. 7-methyl-3-hydroxy-octanoyl-ACP hydro-lyase, encoded by Lelliottia_amnigena_S20_bc20__testmultiplegenomes.RAST.CDS.509 or Lelliottia_amnigena_S20_bc20__testmultiplegenomes.RAST.CDS.7544.
- 7-methyl-trans-oct-2-enoyl-ACP + H+ + NADH -> 7-methyl-octanoyl-ACP + NAD+ in the cytosol. 7-methyl-trans-oct-2-enoyl-ACPNAD+ oxidoreductase (A-specific), encoded by Lelliottia_amnigena_S20_bc20__testmultiplegenomes.RAST.CDS.708.
- 8-methyl-3-hydroxy-decanoyl-ACP -> 8-methyl-trans-dec-2-enoyl-ACP + H2O in the cytosol. 8-methyl-3-hydroxy-decanoyl-ACP hydro-lyase, encoded by Lelliottia_amnigena_S20_bc20__testmultiplegenomes.RAST.CDS.7544.
- 8-methyl-trans-dec-2-enoyl-ACP + H+ + NADH -> 8-methyl-decanoyl-ACP + NAD+ in the cytosol. 8-methyl-trans-dec-2-enoyl-ACPNAD+ oxidoreductase (A-specific), encoded by Lelliottia_amnigena_S20_bc20__testmultiplegenomes.RAST.CDS.708.
- 9-methyl-3-hydroxy-decanoyl-ACP -> 9-methyl-trans-dec-2-enoyl-ACP + H2O in the cytosol. 9-methyl-3-hydroxy-decanoyl-ACP hydro-lyase, encoded by Lelliottia_amnigena_S20_bc20__testmultiplegenomes.RAST.CDS.7544.
- 9-methyl-trans-dec-2-enoyl-ACP + H+ + NADH -> 9-methyl-decanoyl-ACP + NAD+ in the cytosol. 9-methyl-trans-dec-2-enoyl-ACPNAD+ oxidoreductase (A-specific), encoded by Lelliottia_amnigena_S20_bc20__testmultiplegenomes.RAST.CDS.708.
- FAD + Hexanoyl-CoA (n-C6:0CoA) <-> FADH2 + trans-Hex-2-enoyl-CoA in the cytosol. acyl-CoA dehydrogenase (hexanoyl-CoA) (EC 1.3.99.3), encoded by Lelliottia_amnigena_S20_bc20__testmultiplegenomes.RAST.CDS.423 or Lelliottia_amnigena_S20_bc20__testmultiplegenomes.RAST.CDS.424.
- (S)-3-Hydroxyhexanoyl-CoA <-> H2O + trans-Hex-2-enoyl-CoA in the cytosol. 3-hydroxyacyl-CoA dehydratase (3-hydroxyhexanoyl-CoA) (EC 4.2.1.17, 4.2.1.74), encoded by Lelliottia_amnigena_S20_bc20__testmultiplegenomes.RAST.CDS.3954 or Lelliottia_amnigena_S20_bc20__testmultiplegenomes.RAST.CDS.1086 or Lelliottia_amnigena_S20_bc20__testmultiplegenomes.RAST.CDS.3955 or Lelliottia_amnigena_S20_bc20__testmultiplegenomes.RAST.CDS.3953 or Lelliottia_amnigena_S20_bc20__testmultiplegenomes.RAST.CDS.3952 or Lelliottia_amnigena_S20_bc20__testmultiplegenomes.RAST.CDS.1085.
- FAD + Octanoyl-CoA (n-C8:0CoA) <-> FADH2 + trans-Oct-2-enoyl-CoA in the cytosol. acyl-CoA dehydrogenase (octanoyl-CoA) (EC 1.3.3.6, 1.3.8.7, 1.3.8.8), encoded by Lelliottia_amnigena_S20_bc20__testmultiplegenomes.RAST.CDS.424 or Lelliottia_amnigena_S20_bc20__testmultiplegenomes.RAST.CDS.423.
- (S)-3-Hydroxyoctanoyl-CoA <-> H2O + trans-Oct-2-enoyl-CoA in the cytosol. 3-hydroxyacyl-CoA dehydratase (3-hydroxyoctanoyl-CoA) (EC 4.2.1.17, 4.2.1.74), encoded by Lelliottia_amnigena_S20_bc20__testmultiplegenomes.RAST.CDS.1086 or Lelliottia_amnigena_S20_bc20__testmultiplegenomes.RAST.CDS.3954 or Lelliottia_amnigena_S20_bc20__testmultiplegenomes.RAST.CDS.3952 or Lelliottia_amnigena_S20_bc20__testmultiplegenomes.RAST.CDS.3955 or Lelliottia_amnigena_S20_bc20__testmultiplegenomes.RAST.CDS.3953 or Lelliottia_amnigena_S20_bc20__testmultiplegenomes.RAST.CDS.1085.
- Decanoyl-CoA (n-C10:0CoA) + FAD <-> trans-Dec-2-enoyl-CoA + FADH2 in the cytosol. acyl-CoA dehydrogenase (decanoyl-CoA) (EC 1.3.99.3), encoded by Lelliottia_amnigena_S20_bc20__testmultiplegenomes.RAST.CDS.424 or Lelliottia_amnigena_S20_bc20__testmultiplegenomes.RAST.CDS.423.
- (S)-3-Hydroxydecanoyl-CoA <-> trans-Dec-2-enoyl-CoA + H2O in the cytosol. 3-hydroxyacyl-CoA dehydratase (3-hydroxydecanoyl-CoA) (EC 4.2.1.17, 4.2.1.74), encoded by Lelliottia_amnigena_S20_bc20__testmultiplegenomes.RAST.CDS.3952 or Lelliottia_amnigena_S20_bc20__testmultiplegenomes.RAST.CDS.3955 or Lelliottia_amnigena_S20_bc20__testmultiplegenomes.RAST.CDS.3953 or Lelliottia_amnigena_S20_bc20__testmultiplegenomes.RAST.CDS.1085 or Lelliottia_amnigena_S20_bc20__testmultiplegenomes.RAST.CDS.1086 or Lelliottia_amnigena_S20_bc20__testmultiplegenomes.RAST.CDS.3954.
- 10-methyl-trans-undec-2-enoyl-ACP + H+ + NADH -> 10-methyl-undecanoyl-ACP + NAD+ in the cytosol. 10-methyl-trans-undec-2-enoyl-ACPNAD+ oxidoreductase (A-specific), encoded by Lelliottia_amnigena_S20_bc20__testmultiplegenomes.RAST.CDS.708.
- 12-methyl-trans-tridec-2-enoyl-ACP + H+ + NADH -> 12-methyl-tridecanoyl-ACP + NAD+ in the cytosol. 12-methyl-trans-tridec-2-enoyl-ACPNAD+ oxidoreductase (A-specific), encoded by Lelliottia_amnigena_S20_bc20__testmultiplegenomes.RAST.CDS.708.
- 14-methyl-trans-pentadec-2-enoyl-ACP + H+ + NADH -> 14-methyl-pentadecanoyl-ACP + NAD+ in the cytosol. 14-methyl-trans-pentadec-2-enoyl-ACPNAD+ oxidoreductase (A-specific), encoded by Lelliottia_amnigena_S20_bc20__testmultiplegenomes.RAST.CDS.708.
- 4-methyl-trans-pent-2-enoyl-ACP + H+ + NADH -> 4-methyl-pentanoyl-ACP + NAD+ in the cytosol. 4-methyl-trans-pent-2-enoyl-ACPNAD+ oxidoreductase (A-specific), encoded by Lelliottia_amnigena_S20_bc20__testmultiplegenomes.RAST.CDS.708.
- 6-methyl-trans-hept-2-enoyl-ACP + H+ + NADH -> 6-methyl-heptanoyl-ACP + NAD+ in the cytosol. 6-methyl-trans-hept-2-enoyl-ACPNAD+ oxidoreductase (A-specific), encoded by Lelliottia_amnigena_S20_bc20__testmultiplegenomes.RAST.CDS.708.
- 8-methyl-trans-non-2-enoyl-ACP + H+ + NADH -> 8-methyl-nonanoyl-ACP + NAD+ in the cytosol. 8-methyl-trans-non-2-enoyl-ACPNAD+ oxidoreductase (A-specific), encoded by Lelliottia_amnigena_S20_bc20__testmultiplegenomes.RAST.CDS.708.
- 2-Methylprop-2-enoyl-CoA + H2O -> (S)-3-Hydroxyisobutyryl-CoA in the cytosol. 3-hydroxyacyl-CoA dehydratase (3-hydroxyisobutyryl-CoA) (EC 4.2.1.17), encoded by Lelliottia_amnigena_S20_bc20__testmultiplegenomes.RAST.CDS.3954 or Lelliottia_amnigena_S20_bc20__testmultiplegenomes.RAST.CDS.1086 or Lelliottia_amnigena_S20_bc20__testmultiplegenomes.RAST.CDS.1085 or Lelliottia_amnigena_S20_bc20__testmultiplegenomes.RAST.CDS.3955 or Lelliottia_amnigena_S20_bc20__testmultiplegenomes.RAST.CDS.3953 or Lelliottia_amnigena_S20_bc20__testmultiplegenomes.RAST.CDS.3952.
- (S)-3-Hydroxydodecanoyl-CoA <-> trans-Dodec-2-enoyl-CoA + H2O in the cytosol. 3-hydroxyacyl-CoA dehydratase (3-hydroxydodecanoyl-CoA) (EC 4.2.1.17, 4.2.1.74), encoded by Lelliottia_amnigena_S20_bc20__testmultiplegenomes.RAST.CDS.1086 or Lelliottia_amnigena_S20_bc20__testmultiplegenomes.RAST.CDS.3954 or Lelliottia_amnigena_S20_bc20__testmultiplegenomes.RAST.CDS.3952 or Lelliottia_amnigena_S20_bc20__testmultiplegenomes.RAST.CDS.3953 or Lelliottia_amnigena_S20_bc20__testmultiplegenomes.RAST.CDS.3955 or Lelliottia_amnigena_S20_bc20__testmultiplegenomes.RAST.CDS.1085.
- (S)-3-Hydroxytetradecanoyl-CoA <-> H2O + trans-Tetradec-2-enoyl-CoA in the cytosol. 3-hydroxyacyl-CoA dehydratase (3-hydroxytetradecanoyl-CoA) (EC 4.2.1.17, 4.2.1.74), encoded by Lelliottia_amnigena_S20_bc20__testmultiplegenomes.RAST.CDS.1085 or Lelliottia_amnigena_S20_bc20__testmultiplegenomes.RAST.CDS.3953 or Lelliottia_amnigena_S20_bc20__testmultiplegenomes.RAST.CDS.3955 or Lelliottia_amnigena_S20_bc20__testmultiplegenomes.RAST.CDS.3952 or Lelliottia_amnigena_S20_bc20__testmultiplegenomes.RAST.CDS.3954 or Lelliottia_amnigena_S20_bc20__testmultiplegenomes.RAST.CDS.1086.
- FAD + Tetradecanoyl-CoA (n-C14:0CoA) <-> FADH2 + trans-Tetradec-2-enoyl-CoA in the cytosol. acyl-CoA dehydrogenase (tetradecanoyl-CoA) (EC 1.3.3.6, 1.3.8.7, 1.3.8.8), encoded by Lelliottia_amnigena_S20_bc20__testmultiplegenomes.RAST.CDS.424 or Lelliottia_amnigena_S20_bc20__testmultiplegenomes.RAST.CDS.423.
- (S)-3-Hydroxyhexadecanoyl-CoA <-> H2O + trans-Hexadec-2-enoyl-CoA in the cytosol. 3-hydroxyacyl-CoA dehydratase (3-hydroxyhexadecanoyl-CoA) (EC 4.2.1.17, 4.2.1.74), encoded by Lelliottia_amnigena_S20_bc20__testmultiplegenomes.RAST.CDS.3954 or Lelliottia_amnigena_S20_bc20__testmultiplegenomes.RAST.CDS.1086 or Lelliottia_amnigena_S20_bc20__testmultiplegenomes.RAST.CDS.3955 or Lelliottia_amnigena_S20_bc20__testmultiplegenomes.RAST.CDS.3953 or Lelliottia_amnigena_S20_bc20__testmultiplegenomes.RAST.CDS.3952 or Lelliottia_amnigena_S20_bc20__testmultiplegenomes.RAST.CDS.1085.
- FAD + Palmitoyl-CoA (n-C16:0CoA) <-> FADH2 + trans-Hexadec-2-enoyl-CoA in the cytosol. acyl-CoA dehydrogenase (hexadecanoyl-CoA) (EC 1.3.3.6, 1.3.8.7, 1.3.8.8), encoded by Lelliottia_amnigena_S20_bc20__testmultiplegenomes.RAST.CDS.424 or Lelliottia_amnigena_S20_bc20__testmultiplegenomes.RAST.CDS.423.
- 2-methylcrotonoyl-CoA(4-) + H2O <-> (2S,3S)-3-hydroxy-2-methylbutanoyl-CoA(4-) in the cytosol. 2-Methylprop-2-enoyl-CoA (2-Methylbut-2-enoyl-CoA), encoded by Lelliottia_amnigena_S20_bc20__testmultiplegenomes.RAST.CDS.3954 or Lelliottia_amnigena_S20_bc20__testmultiplegenomes.RAST.CDS.1086 or Lelliottia_amnigena_S20_bc20__testmultiplegenomes.RAST.CDS.1085 or Lelliottia_amnigena_S20_bc20__testmultiplegenomes.RAST.CDS.3953 or Lelliottia_amnigena_S20_bc20__testmultiplegenomes.RAST.CDS.3955 or Lelliottia_amnigena_S20_bc20__testmultiplegenomes.RAST.CDS.3952.
- (2S,3S)-3-hydroxy-2-methylbutanoyl-CoA(4-) + NAD+ <-> 2-methylacetoacetyl-CoA(4-) + H+ + NADH in the cytosol. 3-hydroxyacyl-CoA dehydrogenase (2-Methylacetoacetyl-CoA) (EC 1.1.1.178, 1.1.1.35), encoded by Lelliottia_amnigena_S20_bc20__testmultiplegenomes.RAST.CDS.1085 or Lelliottia_amnigena_S20_bc20__testmultiplegenomes.RAST.CDS.3955 or Lelliottia_amnigena_S20_bc20__testmultiplegenomes.RAST.CDS.3953 or Lelliottia_amnigena_S20_bc20__testmultiplegenomes.RAST.CDS.3952 or Lelliottia_amnigena_S20_bc20__testmultiplegenomes.RAST.CDS.3954 or Lelliottia_amnigena_S20_bc20__testmultiplegenomes.RAST.CDS.1086.
- ATP + CoA + tetradecanoate (n-C14:0) -> AMP + Diphosphate + Tetradecanoyl-CoA (n-C14:0CoA) in the cytosol. Fatty-Acid- Coenzyme A Ligase (Tetradecanoate), encoded by Lelliottia_amnigena_S20_bc20__testmultiplegenomes.RAST.CDS.2093 or Lelliottia_amnigena_S20_bc20__testmultiplegenomes.RAST.CDS.6694 or Lelliottia_amnigena_S20_bc20__testmultiplegenomes.RAST.CDS.2090 or Lelliottia_amnigena_S20_bc20__testmultiplegenomes.RAST.CDS.2089 or Lelliottia_amnigena_S20_bc20__testmultiplegenomes.RAST.CDS.2091 or Lelliottia_amnigena_S20_bc20__testmultiplegenomes.RAST.CDS.2092.
- ATP + CoA + Hexadecanoate (n-C16:0) -> AMP + Palmitoyl-CoA (n-C16:0CoA) + Diphosphate in the cytosol. C160 Fatty Acid Activation, encoded by Lelliottia_amnigena_S20_bc20__testmultiplegenomes.RAST.CDS.6694 or Lelliottia_amnigena_S20_bc20__testmultiplegenomes.RAST.CDS.2093 or Lelliottia_amnigena_S20_bc20__testmultiplegenomes.RAST.CDS.2090 or Lelliottia_amnigena_S20_bc20__testmultiplegenomes.RAST.CDS.2089 or Lelliottia_amnigena_S20_bc20__testmultiplegenomes.RAST.CDS.2092 or Lelliottia_amnigena_S20_bc20__testmultiplegenomes.RAST.CDS.2091.
- ATP + CoA + Hexadecenoate (n-C16:1) <-> AMP + Hexadecenoyl-CoA (n-C16:1CoA) + Diphosphate in the cytosol. Fatty-Acid- Coenzyme A Ligase (Hexadecenoate), encoded by Lelliottia_amnigena_S20_bc20__testmultiplegenomes.RAST.CDS.2089 or Lelliottia_amnigena_S20_bc20__testmultiplegenomes.RAST.CDS.2091 or Lelliottia_amnigena_S20_bc20__testmultiplegenomes.RAST.CDS.2092 or Lelliottia_amnigena_S20_bc20__testmultiplegenomes.RAST.CDS.2093 or Lelliottia_amnigena_S20_bc20__testmultiplegenomes.RAST.CDS.6694 or Lelliottia_amnigena_S20_bc20__testmultiplegenomes.RAST.CDS.2090.
- ATP + CoA + octadecanoate (n-C18:0) -> AMP + Diphosphate + Stearoyl-CoA (n-C18:0CoA) in the cytosol. C180 Fatty Acid Activation, encoded by Lelliottia_amnigena_S20_bc20__testmultiplegenomes.RAST.CDS.2090 or Lelliottia_amnigena_S20_bc20__testmultiplegenomes.RAST.CDS.2093 or Lelliottia_amnigena_S20_bc20__testmultiplegenomes.RAST.CDS.6694 or Lelliottia_amnigena_S20_bc20__testmultiplegenomes.RAST.CDS.2091 or Lelliottia_amnigena_S20_bc20__testmultiplegenomes.RAST.CDS.2092 or Lelliottia_amnigena_S20_bc20__testmultiplegenomes.RAST.CDS.2089.
- ATP + CoA + octadecenoate (n-C18:1) -> AMP + Octadecenoyl-CoA (n-C18:1CoA) + Diphosphate in the cytosol. C181 Fatty Acid Activation, encoded by Lelliottia_amnigena_S20_bc20__testmultiplegenomes.RAST.CDS.2089 or Lelliottia_amnigena_S20_bc20__testmultiplegenomes.RAST.CDS.2092 or Lelliottia_amnigena_S20_bc20__testmultiplegenomes.RAST.CDS.2091 or Lelliottia_amnigena_S20_bc20__testmultiplegenomes.RAST.CDS.6694 or Lelliottia_amnigena_S20_bc20__testmultiplegenomes.RAST.CDS.2093 or Lelliottia_amnigena_S20_bc20__testmultiplegenomes.RAST.CDS.2090.
- ATP + CoA + Fatty acid (Anteiso-C15:0) <-> fa4coa,Anteiso-C15:0 CoA Anteisopentadecanoyl-CoA + AMP + Diphosphate in the cytosol. fatty-acid--CoA ligase (ANTEISO15), encoded by Lelliottia_amnigena_S20_bc20__testmultiplegenomes.RAST.CDS.2092 or Lelliottia_amnigena_S20_bc20__testmultiplegenomes.RAST.CDS.2091 or Lelliottia_amnigena_S20_bc20__testmultiplegenomes.RAST.CDS.2089 or Lelliottia_amnigena_S20_bc20__testmultiplegenomes.RAST.CDS.2090 or Lelliottia_amnigena_S20_bc20__testmultiplegenomes.RAST.CDS.6694 or Lelliottia_amnigena_S20_bc20__testmultiplegenomes.RAST.CDS.2093.
- ATP + CoA + Fatty acid (Anteiso-C17:0) <-> fa12coa,Anteiso-C17:0 CoA Anteisoheptadecanoyl-CoA + AMP + Diphosphate in the cytosol. fatty-acid--CoA ligase (ANTEISO17), encoded by Lelliottia_amnigena_S20_bc20__testmultiplegenomes.RAST.CDS.2090 or Lelliottia_amnigena_S20_bc20__testmultiplegenomes.RAST.CDS.2093 or Lelliottia_amnigena_S20_bc20__testmultiplegenomes.RAST.CDS.6694 or Lelliottia_amnigena_S20_bc20__testmultiplegenomes.RAST.CDS.2091 or Lelliottia_amnigena_S20_bc20__testmultiplegenomes.RAST.CDS.2092 or Lelliottia_amnigena_S20_bc20__testmultiplegenomes.RAST.CDS.2089.
- ATP + CoA + Fatty acid (Iso-C14:0) <-> AMP + fa1coa,Iso-C14:0 CoA Isotetradecanoyl-CoA + Diphosphate in the cytosol. fatty-acid--CoA ligase (ISO14), encoded by Lelliottia_amnigena_S20_bc20__testmultiplegenomes.RAST.CDS.2093 or Lelliottia_amnigena_S20_bc20__testmultiplegenomes.RAST.CDS.6694 or Lelliottia_amnigena_S20_bc20__testmultiplegenomes.RAST.CDS.2090 or Lelliottia_amnigena_S20_bc20__testmultiplegenomes.RAST.CDS.2089 or Lelliottia_amnigena_S20_bc20__testmultiplegenomes.RAST.CDS.2091 or Lelliottia_amnigena_S20_bc20__testmultiplegenomes.RAST.CDS.2092.
- ATP + CoA + Fatty acid (Iso-C15:0) <-> AMP + fa3coa,Iso-C15:0 CoA Isopentadecanoyl-CoA + Diphosphate in the cytosol. fatty-acid--CoA ligase (ISO15), encoded by Lelliottia_amnigena_S20_bc20__testmultiplegenomes.RAST.CDS.2089 or Lelliottia_amnigena_S20_bc20__testmultiplegenomes.RAST.CDS.2092 or Lelliottia_amnigena_S20_bc20__testmultiplegenomes.RAST.CDS.2091 or Lelliottia_amnigena_S20_bc20__testmultiplegenomes.RAST.CDS.6694 or Lelliottia_amnigena_S20_bc20__testmultiplegenomes.RAST.CDS.2093 or Lelliottia_amnigena_S20_bc20__testmultiplegenomes.RAST.CDS.2090.
- ATP + CoA + Fatty acid (iso-C16:0) <-> AMP + fa6coa,Iso-C16:0 CoA Isohexadecanoyl-CoA + Diphosphate in the cytosol. fatty-acid--CoA ligase (ISO16), encoded by Lelliottia_amnigena_S20_bc20__testmultiplegenomes.RAST.CDS.6694 or Lelliottia_amnigena_S20_bc20__testmultiplegenomes.RAST.CDS.2093 or Lelliottia_amnigena_S20_bc20__testmultiplegenomes.RAST.CDS.2090 or Lelliottia_amnigena_S20_bc20__testmultiplegenomes.RAST.CDS.2089 or Lelliottia_amnigena_S20_bc20__testmultiplegenomes.RAST.CDS.2092 or Lelliottia_amnigena_S20_bc20__testmultiplegenomes.RAST.CDS.2091.
- ATP + CoA + Fatty acid (Iso-C17:0) <-> AMP + fa11coa, Iso-C17:0 CoA Isoheptadecanoyl-CoA + Diphosphate in the cytosol. fatty-acid--CoA ligase (ISO17), encoded by Lelliottia_amnigena_S20_bc20__testmultiplegenomes.RAST.CDS.2089 or Lelliottia_amnigena_S20_bc20__testmultiplegenomes.RAST.CDS.2092 or Lelliottia_amnigena_S20_bc20__testmultiplegenomes.RAST.CDS.2091 or Lelliottia_amnigena_S20_bc20__testmultiplegenomes.RAST.CDS.6694 or Lelliottia_amnigena_S20_bc20__testmultiplegenomes.RAST.CDS.2093 or Lelliottia_amnigena_S20_bc20__testmultiplegenomes.RAST.CDS.2090.
- Acetoacetyl-CoA + H+ + NADH <-> (S)-3-hydroxybutanoyl-CoA(4-) + NAD+ in the cytosol. 3-hydroxyacyl-CoA dehydrogenase (acetoacetyl-CoA) (EC 1.1.1.35), encoded by (Lelliottia_amnigena_S20_bc20__testmultiplegenomes.RAST.CDS.1085 or Lelliottia_amnigena_S20_bc20__testmultiplegenomes.RAST.CDS.3952 or Lelliottia_amnigena_S20_bc20__testmultiplegenomes.RAST.CDS.3955 or Lelliottia_amnigena_S20_bc20__testmultiplegenomes.RAST.CDS.3953 or Lelliottia_amnigena_S20_bc20__testmultiplegenomes.RAST.CDS.1086 or Lelliottia_amnigena_S20_bc20__testmultiplegenomes.RAST.CDS.3954) or (Lelliottia_amnigena_S20_bc20__testmultiplegenomes.RAST.CDS.3955 or Lelliottia_amnigena_S20_bc20__testmultiplegenomes.RAST.CDS.3953 or Lelliottia_amnigena_S20_bc20__testmultiplegenomes.RAST.CDS.3952 or Lelliottia_amnigena_S20_bc20__testmultiplegenomes.RAST.CDS.1085 or Lelliottia_amnigena_S20_bc20__testmultiplegenomes.RAST.CDS.3954 or Lelliottia_amnigena_S20_bc20__testmultiplegenomes.RAST.CDS.1086).
- (S)-3-hydroxybutanoyl-CoA(4-) <-> crotonoyl-CoA(4-) + H2O in the cytosol. 3-hydroxyacyl-CoA dehydratase (3-hydroxybutanoyl-CoA) (EC 4.2.1.150, 4.2.1.17, 4.2.1.55), encoded by Lelliottia_amnigena_S20_bc20__testmultiplegenomes.RAST.CDS.1085 or Lelliottia_amnigena_S20_bc20__testmultiplegenomes.RAST.CDS.3955 or Lelliottia_amnigena_S20_bc20__testmultiplegenomes.RAST.CDS.3953 or Lelliottia_amnigena_S20_bc20__testmultiplegenomes.RAST.CDS.3952 or Lelliottia_amnigena_S20_bc20__testmultiplegenomes.RAST.CDS.3954 or Lelliottia_amnigena_S20_bc20__testmultiplegenomes.RAST.CDS.1086.
- 3-Oxohexanoyl-CoA + H+ + NADH <-> (S)-3-Hydroxyhexanoyl-CoA + NAD+ in the cytosol. 3-hydroxyacyl-CoA dehydrogenase (3-oxohexanoyl-CoA) (EC 1.1.1.211, 1.1.1.35), encoded by Lelliottia_amnigena_S20_bc20__testmultiplegenomes.RAST.CDS.1086 or Lelliottia_amnigena_S20_bc20__testmultiplegenomes.RAST.CDS.3954 or Lelliottia_amnigena_S20_bc20__testmultiplegenomes.RAST.CDS.1085 or Lelliottia_amnigena_S20_bc20__testmultiplegenomes.RAST.CDS.3952 or Lelliottia_amnigena_S20_bc20__testmultiplegenomes.RAST.CDS.3953 or Lelliottia_amnigena_S20_bc20__testmultiplegenomes.RAST.CDS.3955.
- (3S)-3-Hydroxyadipyl-CoA + NAD+ -> H+ + NADH + 3-Oxoadipyl-CoA in the cytosol. 3-hydroxyadipyl-CoA dehydrogenase (NADH) (EC 1.1.1.157, 1.1.1.35), encoded by Lelliottia_amnigena_S20_bc20__testmultiplegenomes.RAST.CDS.1085 or Lelliottia_amnigena_S20_bc20__testmultiplegenomes.RAST.CDS.3952 or Lelliottia_amnigena_S20_bc20__testmultiplegenomes.RAST.CDS.3955 or Lelliottia_amnigena_S20_bc20__testmultiplegenomes.RAST.CDS.3953 or Lelliottia_amnigena_S20_bc20__testmultiplegenomes.RAST.CDS.1086 or Lelliottia_amnigena_S20_bc20__testmultiplegenomes.RAST.CDS.3954.
- Acetyl-ACP + H+ + Malonyl-[acyl-carrier protein] -> acyl carrier protein + Acetoacetyl-ACP + CO2 in the cytosol. beta-ketoacyl-ACP synthase (EC 2.3.1.-, 2.3.1.179, 2.3.1.180), encoded by Lelliottia_amnigena_S20_bc20__testmultiplegenomes.RAST.CDS.1104 or (Lelliottia_amnigena_S20_bc20__testmultiplegenomes.RAST.CDS.7259 or Lelliottia_amnigena_S20_bc20__testmultiplegenomes.RAST.CDS.7258).
- acyl carrier protein + ATP + tetradecenoate (n-C14:1) -> AMP + Diphosphate + cis-tetradec-7-enoyl-[acyl-carrier protein] (n-C14:1) in the cytosol. acyl-[acyl-carrier-protein] synthetase  (n-C14:1) (EC 6.2.1.20), encoded by Lelliottia_amnigena_S20_bc20__testmultiplegenomes.RAST.CDS.7260.
- acyl carrier protein + ATP + Hexadecanoate (n-C16:0) -> AMP + Palmitoyl-ACP (n-C16:0ACP) + Diphosphate in the cytosol. acyl-[acyl-carrier-protein] synthetase  (n-C16:0) (EC 6.2.1.20), encoded by (Lelliottia_amnigena_S20_bc20__testmultiplegenomes.RAST.CDS.2759 or Lelliottia_amnigena_S20_bc20__testmultiplegenomes.RAST.CDS.2758 or Lelliottia_amnigena_S20_bc20__testmultiplegenomes.RAST.CDS.2760) or (Lelliottia_amnigena_S20_bc20__testmultiplegenomes.RAST.CDS.2760 or Lelliottia_amnigena_S20_bc20__testmultiplegenomes.RAST.CDS.2758 or Lelliottia_amnigena_S20_bc20__testmultiplegenomes.RAST.CDS.2759).
- H+ + Malonyl-[acyl-carrier protein] + Palmitoyl-ACP (n-C16:0ACP) -> 3-Oxooctadecanoyl-[acyl-carrier protein] + acyl carrier protein + CO2 in the cytosol. 3-oxoacyl-[acyl-carrier-protein] synthase (n-C18:0) (EC 2.3.1.41), encoded by Lelliottia_amnigena_S20_bc20__testmultiplegenomes.RAST.CDS.1104 or (Lelliottia_amnigena_S20_bc20__testmultiplegenomes.RAST.CDS.7259 or Lelliottia_amnigena_S20_bc20__testmultiplegenomes.RAST.CDS.7258).
- 3-Oxooctadecanoyl-[acyl-carrier protein] + H+ + NADPH <-> (R)-3-Hydroxyoctadecanoyl-[acyl-carrier protein] + NADP+ in the cytosol. 3-oxoacyl-[acyl-carrier-protein] reductase (n-C18:0) (EC 1.1.1.100), encoded by Lelliottia_amnigena_S20_bc20__testmultiplegenomes.RAST.CDS.7261.
- (R)-3-Hydroxyoctadecanoyl-[acyl-carrier protein] -> H2O + trans-octadec-2-enoyl-[acyl-carrier protein] in the cytosol. 3-hydroxyacyl-[acyl-carrier-protein] dehydratase (n-C18:0) (EC 2.3.1.-, 4.2.1.-, 4.2.1.61), encoded by Lelliottia_amnigena_S20_bc20__testmultiplegenomes.RAST.CDS.509.
- H+ + NADH + trans-octadec-2-enoyl-[acyl-carrier protein] -> NAD+ + Octadecanoyl-ACP (n-C18:0ACP) in the cytosol. enoyl-[acyl-carrier-protein] reductase (NADH) (n-C18:0) (EC 1.3.1.9), encoded by Lelliottia_amnigena_S20_bc20__testmultiplegenomes.RAST.CDS.708.
- acyl carrier protein + ATP + Hexadecenoate (n-C16:1) -> AMP + cis-hexadec-9-enoyl-[acyl-carrier protein] (n-C16:1) + Diphosphate in the cytosol. acyl-[acyl-carrier-protein] synthetase  (n-C16:1), encoded by (Lelliottia_amnigena_S20_bc20__testmultiplegenomes.RAST.CDS.2760 or Lelliottia_amnigena_S20_bc20__testmultiplegenomes.RAST.CDS.2758 or Lelliottia_amnigena_S20_bc20__testmultiplegenomes.RAST.CDS.2759) or Lelliottia_amnigena_S20_bc20__testmultiplegenomes.RAST.CDS.7260 or (Lelliottia_amnigena_S20_bc20__testmultiplegenomes.RAST.CDS.2760 or Lelliottia_amnigena_S20_bc20__testmultiplegenomes.RAST.CDS.2758 or Lelliottia_amnigena_S20_bc20__testmultiplegenomes.RAST.CDS.2759).
- acyl carrier protein + ATP + laurate -> AMP + Dodecanoyl-ACP (n-C12:0ACP) + Diphosphate in the cytosol. acyl-[acyl-carrier-protein] synthetase  (n-C12:0) (EC 6.2.1.), encoded by Lelliottia_amnigena_S20_bc20__testmultiplegenomes.RAST.CDS.7260 or (Lelliottia_amnigena_S20_bc20__testmultiplegenomes.RAST.CDS.2760 or Lelliottia_amnigena_S20_bc20__testmultiplegenomes.RAST.CDS.2758 or Lelliottia_amnigena_S20_bc20__testmultiplegenomes.RAST.CDS.2759) or (Lelliottia_amnigena_S20_bc20__testmultiplegenomes.RAST.CDS.2759 or Lelliottia_amnigena_S20_bc20__testmultiplegenomes.RAST.CDS.2758 or Lelliottia_amnigena_S20_bc20__testmultiplegenomes.RAST.CDS.2760).
- Dodecanoyl-ACP (n-C12:0ACP) + H+ + Malonyl-[acyl-carrier protein] -> 3-Oxotetradecanoyl-[acyl-carrier protein] + acyl carrier protein + CO2 in the cytosol. 3-oxoacyl-[acyl-carrier-protein] synthase (n-C14:0) (EC 2.3.1.86), encoded by Lelliottia_amnigena_S20_bc20__testmultiplegenomes.RAST.CDS.1104 or (Lelliottia_amnigena_S20_bc20__testmultiplegenomes.RAST.CDS.7259 or Lelliottia_amnigena_S20_bc20__testmultiplegenomes.RAST.CDS.7258).
- 3-Oxotetradecanoyl-[acyl-carrier protein] + H+ + NADPH <-> (R)-3-Hydroxytetradecanoyl-[acyl-carrier protein] + NADP+ in the cytosol. 3-oxoacyl-[acyl-carrier-protein] reductase (n-C14:0) (EC 1.1.1.100, 2.3.1.-, 2.3.1.85), encoded by Lelliottia_amnigena_S20_bc20__testmultiplegenomes.RAST.CDS.7261.
- (R)-3-Hydroxytetradecanoyl-[acyl-carrier protein] -> H2O + trans-Tetradec-2-enoyl-[acyl-carrier protein] in the cytosol. 3-hydroxyacyl-[acyl-carrier-protein] dehydratase (n-C14:0) (EC 2.3.1.-, 2.3.1.85, 2.3.1.86), encoded by Lelliottia_amnigena_S20_bc20__testmultiplegenomes.RAST.CDS.7544.
- H+ + NADH + trans-Tetradec-2-enoyl-[acyl-carrier protein] -> Myristoyl-ACP (n-C14:0ACP) + NAD+ in the cytosol. enoyl-[acyl-carrier-protein] reductase (NADH) (n-C14:0) (EC 2.3.1.-), encoded by Lelliottia_amnigena_S20_bc20__testmultiplegenomes.RAST.CDS.708.
- H+ + Malonyl-[acyl-carrier protein] + Myristoyl-ACP (n-C14:0ACP) -> 3-Oxohexadecanoyl-[acyl-carrier protein] + acyl carrier protein + CO2 in the cytosol. 3-oxoacyl-[acyl-carrier-protein] synthase (n-C16:0) (EC 2.3.1.86), encoded by Lelliottia_amnigena_S20_bc20__testmultiplegenomes.RAST.CDS.1104 or (Lelliottia_amnigena_S20_bc20__testmultiplegenomes.RAST.CDS.7259 or Lelliottia_amnigena_S20_bc20__testmultiplegenomes.RAST.CDS.7258).
- 3-Oxohexadecanoyl-[acyl-carrier protein] + H+ + NADPH <-> R-3-hydroxypalmitoyl-[acyl-carrier protein] + NADP+ in the cytosol. 3-oxoacyl-[acyl-carrier-protein] reductase (n-C16:0) (EC 1.1.1.100, 2.3.1.-, 2.3.1.85), encoded by Lelliottia_amnigena_S20_bc20__testmultiplegenomes.RAST.CDS.7261.
- R-3-hydroxypalmitoyl-[acyl-carrier protein] -> H2O + trans-Hexadec-2-enoyl-[acyl-carrier protein] in the cytosol. 3-hydroxyacyl-[acyl-carrier-protein] dehydratase (n-C16:0) (EC 2.3.1.-, 2.3.1.85, 2.3.1.86), encoded by Lelliottia_amnigena_S20_bc20__testmultiplegenomes.RAST.CDS.509 or Lelliottia_amnigena_S20_bc20__testmultiplegenomes.RAST.CDS.7544.
- H+ + NADH + trans-Hexadec-2-enoyl-[acyl-carrier protein] -> NAD+ + Palmitoyl-ACP (n-C16:0ACP) in the cytosol. enoyl-[acyl-carrier-protein] reductase (NADH) (n-C16:0) (EC 1.3.1.9), encoded by Lelliottia_amnigena_S20_bc20__testmultiplegenomes.RAST.CDS.708.
- acyl carrier protein + ATP + Decanoate (n-C10:0) -> AMP + Decanoyl-ACP (n-C10:0ACP) + Diphosphate in the cytosol. acyl-[acyl-carrier-protein] synthetase  (n-C10:0) (EC 6.2.1.20), encoded by (Lelliottia_amnigena_S20_bc20__testmultiplegenomes.RAST.CDS.2759 or Lelliottia_amnigena_S20_bc20__testmultiplegenomes.RAST.CDS.2760 or Lelliottia_amnigena_S20_bc20__testmultiplegenomes.RAST.CDS.2758) or Lelliottia_amnigena_S20_bc20__testmultiplegenomes.RAST.CDS.7260 or (Lelliottia_amnigena_S20_bc20__testmultiplegenomes.RAST.CDS.2759 or Lelliottia_amnigena_S20_bc20__testmultiplegenomes.RAST.CDS.2758 or Lelliottia_amnigena_S20_bc20__testmultiplegenomes.RAST.CDS.2760).
- Decanoyl-ACP (n-C10:0ACP) + H+ + Malonyl-[acyl-carrier protein] -> 3-Oxododecanoyl-[acyl-carrier protein] + acyl carrier protein + CO2 in the cytosol. 3-oxoacyl-[acyl-carrier-protein] synthase (n-C12:0) (EC 2.3.1.86), encoded by Lelliottia_amnigena_S20_bc20__testmultiplegenomes.RAST.CDS.1104 or (Lelliottia_amnigena_S20_bc20__testmultiplegenomes.RAST.CDS.7259 or Lelliottia_amnigena_S20_bc20__testmultiplegenomes.RAST.CDS.7258).
- 3-Oxododecanoyl-[acyl-carrier protein] + H+ + NADPH <-> (R)-3-Hydroxydodecanoyl-[acyl-carrier protein] + NADP+ in the cytosol. 3-oxoacyl-[acyl-carrier-protein] reductase (n-C12:0) (EC 1.1.1.100, 2.3.1.-, 2.3.1.85), encoded by Lelliottia_amnigena_S20_bc20__testmultiplegenomes.RAST.CDS.7261.
- (R)-3-Hydroxydodecanoyl-[acyl-carrier protein] -> H2O + trans-Dodec-2-enoyl-[acyl-carrier protein] in the cytosol. 3-hydroxyacyl-[acyl-carrier-protein] dehydratase (n-C12:0) (EC 2.3.1.-, 2.3.1.85, 2.3.1.86), encoded by Lelliottia_amnigena_S20_bc20__testmultiplegenomes.RAST.CDS.509 or Lelliottia_amnigena_S20_bc20__testmultiplegenomes.RAST.CDS.7544.
- H+ + NADH + trans-Dodec-2-enoyl-[acyl-carrier protein] -> Dodecanoyl-ACP (n-C12:0ACP) + NAD+ in the cytosol. enoyl-[acyl-carrier-protein] reductase (NADH) (n-C12:0) (EC 2.3.1.-), encoded by Lelliottia_amnigena_S20_bc20__testmultiplegenomes.RAST.CDS.708.
- acyl carrier protein + ATP + octanoate (n-C8:0) -> AMP + Octanoyl-ACP (n-C8:0ACP) + Diphosphate in the cytosol. acyl-[acyl-carrier-protein] synthetase  (n-C8:0) (EC 6.2.1.), encoded by (Lelliottia_amnigena_S20_bc20__testmultiplegenomes.RAST.CDS.2758 or Lelliottia_amnigena_S20_bc20__testmultiplegenomes.RAST.CDS.2760 or Lelliottia_amnigena_S20_bc20__testmultiplegenomes.RAST.CDS.2759) or (Lelliottia_amnigena_S20_bc20__testmultiplegenomes.RAST.CDS.2758 or Lelliottia_amnigena_S20_bc20__testmultiplegenomes.RAST.CDS.2760 or Lelliottia_amnigena_S20_bc20__testmultiplegenomes.RAST.CDS.2759).
- H+ + Malonyl-[acyl-carrier protein] + Octanoyl-ACP (n-C8:0ACP) -> 3-Oxodecanoyl-[acyl-carrier protein] + acyl carrier protein + CO2 in the cytosol. 3-oxoacyl-[acyl-carrier-protein] synthase (n-C10:0) (EC 2.3.1.86), encoded by Lelliottia_amnigena_S20_bc20__testmultiplegenomes.RAST.CDS.1104 or (Lelliottia_amnigena_S20_bc20__testmultiplegenomes.RAST.CDS.7259 or Lelliottia_amnigena_S20_bc20__testmultiplegenomes.RAST.CDS.7258).
- 3-Oxodecanoyl-[acyl-carrier protein] + H+ + NADPH <-> (R)-3-Hydroxydecanoyl-[acyl-carrier protein] + NADP+ in the cytosol. 3-oxoacyl-[acyl-carrier-protein] reductase (n-C10:0) (EC 1.1.1.100, 2.3.1.-, 2.3.1.85), encoded by Lelliottia_amnigena_S20_bc20__testmultiplegenomes.RAST.CDS.7261.
- (R)-3-Hydroxydecanoyl-[acyl-carrier protein] -> H2O + trans-Dec-2-enoyl-[acyl-carrier protein] in the cytosol. 3-hydroxyacyl-[acyl-carrier-protein] dehydratase (n-C10:0) (EC 2.3.1.-, 2.3.1.85, 2.3.1.86), encoded by Lelliottia_amnigena_S20_bc20__testmultiplegenomes.RAST.CDS.7544.
- H+ + NADH + trans-Dec-2-enoyl-[acyl-carrier protein] -> Decanoyl-ACP (n-C10:0ACP) + NAD+ in the cytosol. enoyl-[acyl-carrier-protein] reductase (NADH) (n-C10:0) (EC 2.3.1.-), encoded by Lelliottia_amnigena_S20_bc20__testmultiplegenomes.RAST.CDS.708.
- Acetoacetyl-ACP + H+ + NADPH <-> (3R)-3-Hydroxyacyl-[acyl-carrier protein] + NADP+ in the cytosol. 3-oxoacyl-[acyl-carrier-protein] reductase (n-C4:0) (EC 1.1.1.100), encoded by Lelliottia_amnigena_S20_bc20__testmultiplegenomes.RAST.CDS.7261.
- (3R)-3-Hydroxyacyl-[acyl-carrier protein] -> But-2-enoyl-[acyl-carrier protein] + H2O in the cytosol. 3-hydroxyacyl-[acyl-carrier-protein] dehydratase (n-C4:0) (EC 4.2.1.58), encoded by Lelliottia_amnigena_S20_bc20__testmultiplegenomes.RAST.CDS.7544.
- But-2-enoyl-[acyl-carrier protein] + H+ + NADH -> Butyryl-ACP (n-C4:0ACP) + NAD+ in the cytosol. enoyl-[acyl-carrier-protein] reductase (NADH) (n-C4:0) (EC 2.3.1.-), encoded by Lelliottia_amnigena_S20_bc20__testmultiplegenomes.RAST.CDS.708.
- Butyryl-ACP (n-C4:0ACP) + H+ + Malonyl-[acyl-carrier protein] -> 3-Oxohexanoyl-[acyl-carrier protein] + acyl carrier protein + CO2 in the cytosol. 3-oxoacyl-[acyl-carrier-protein] synthase (n-C6:0) (EC 2.3.1.86), encoded by Lelliottia_amnigena_S20_bc20__testmultiplegenomes.RAST.CDS.1104 or (Lelliottia_amnigena_S20_bc20__testmultiplegenomes.RAST.CDS.7259 or Lelliottia_amnigena_S20_bc20__testmultiplegenomes.RAST.CDS.7258).
- 3-Oxohexanoyl-[acyl-carrier protein] + H+ + NADPH <-> (R)-3-Hydroxyhexanoyl-[acyl-carrier protein] + NADP+ in the cytosol. 3-oxoacyl-[acyl-carrier-protein] reductase (n-C6:0) (EC 1.1.1.100, 2.3.1.-, 2.3.1.85), encoded by Lelliottia_amnigena_S20_bc20__testmultiplegenomes.RAST.CDS.7261.
- (R)-3-Hydroxyhexanoyl-[acyl-carrier protein] -> H2O + trans-Hex-2-enoyl-[acyl-carrier protein] in the cytosol. 3-hydroxyacyl-[acyl-carrier-protein] dehydratase (n-C6:0) (EC 2.3.1.-, 2.3.1.85, 2.3.1.86), encoded by Lelliottia_amnigena_S20_bc20__testmultiplegenomes.RAST.CDS.509 or Lelliottia_amnigena_S20_bc20__testmultiplegenomes.RAST.CDS.7544.
- H+ + NADH + trans-Hex-2-enoyl-[acyl-carrier protein] -> Hexanoyl-ACP (n-C6:0ACP) + NAD+ in the cytosol. enoyl-[acyl-carrier-protein] reductase (NADH) (n-C6:0) (EC 2.3.1.-), encoded by Lelliottia_amnigena_S20_bc20__testmultiplegenomes.RAST.CDS.708.
- H+ + Hexanoyl-ACP (n-C6:0ACP) + Malonyl-[acyl-carrier protein] -> 3-Oxooctanoyl-[acyl-carrier protein] + acyl carrier protein + CO2 in the cytosol. 3-oxoacyl-[acyl-carrier-protein] synthase (n-C8:0) (EC 2.3.1.86), encoded by Lelliottia_amnigena_S20_bc20__testmultiplegenomes.RAST.CDS.1104 or (Lelliottia_amnigena_S20_bc20__testmultiplegenomes.RAST.CDS.7258 or Lelliottia_amnigena_S20_bc20__testmultiplegenomes.RAST.CDS.7259).
- 3-Oxooctanoyl-[acyl-carrier protein] + H+ + NADPH <-> (R)-3-Hydroxyoctanoyl-[acyl-carrier protein] + NADP+ in the cytosol. 3-oxoacyl-[acyl-carrier-protein] reductase (n-C8:0) (EC 1.1.1.100, 2.3.1.-, 2.3.1.85), encoded by Lelliottia_amnigena_S20_bc20__testmultiplegenomes.RAST.CDS.7261.
- (R)-3-Hydroxyoctanoyl-[acyl-carrier protein] -> H2O + trans-Oct-2-enoyl-[acyl-carrier protein] in the cytosol. 3-hydroxyacyl-[acyl-carrier-protein] dehydratase (n-C8:0) (EC 2.3.1.-, 2.3.1.85, 2.3.1.86), encoded by Lelliottia_amnigena_S20_bc20__testmultiplegenomes.RAST.CDS.509 or Lelliottia_amnigena_S20_bc20__testmultiplegenomes.RAST.CDS.7544.
- H+ + NADH + trans-Oct-2-enoyl-[acyl-carrier protein] -> NAD+ + Octanoyl-ACP (n-C8:0ACP) in the cytosol. enoyl-[acyl-carrier-protein] reductase (NADH) (n-C8:0) (EC 2.3.1.-), encoded by Lelliottia_amnigena_S20_bc20__testmultiplegenomes.RAST.CDS.708.